Urate degradation in Lentzea aerocolonigenes

Class: Purine metabolism. Proteins placed by automatic annotation (unreviewed entries).

Sub-pathway: (S)-allantoin from urate
Step 1 of 3: factor independent urate hydroxylase (EC 1.7.3.3). Genes: UK23_07115 (A0A0F0HC90)
  urate + O2 + H2O = 5-hydroxyisourate + H2O2 [RHEA:21368]
